AGORA2 Yersinia bercovieri ATCC 43970: Cell wall biosynthesis
Organism: Yersinia bercovieri ATCC 43970
37 reactions and 26 genes.

- CMP + 2 proton + Plasmenylethanolamine ⇌ 1-Alkenyl-2-acylglycerol + CDP-ethanolamine(1-) in the cytosol. R07384, encoded by g.1013.peg.339. MetaNetX MNXR17268.
- Ethanolamine → Acetaldehyde + Ammonium in the cytosol. Ethanolamine ammonia-lyase (EC 4.3.1.7), encoded by g.1013.peg.560 or g.1013.peg.716 or g.1013.peg.3310. Rhea 15316; KEGG R00749; MetaNetX MNXR97968.
- Ethanolamine + hydrogenphosphate → (2-Aminoethyl)phosphonate + Hydrogen peroxide in the cytosol. Ethanolamine phosphorylase (EC 4.99.1.-), encoded by g.1013.peg.2363 or g.1013.peg.3503 or g.1013.peg.405. MetaNetX MNXR15609.
- Acetyl-CoA + D-Glucosamine 1-phosphate → N-Acetyl-D-glucosamine 1-phosphate + Coenzyme A + proton in the cytosol. glucosamine-1-phosphate N-acetyltransferase (EC 2.3.1.157), encoded by 349968.5.534_5_4.peg. MetaNetX MNXR2417.
- ATP + Ammonium + Undecaprenyl-diphospho-N-acetylmuramoyl-(N-acetylglucosamine)-L-alanyl-D-glutamyl-L-lysyl-D-alanyl-D-alanine → ADP + proton + hydrogenphosphate + Undecaprenyl-diphospho-N-acetylmuramoyl-(N-acetylglucosamine)-L-alanyl-D-glutaminyl-L-lysyl-D-alanyl-D-alanine in the cytosol. glutamine synthetase (uaaAgld) (EC 6.3.1.2), encoded by g.1013.peg.2979. MetaNetX MNXR83019.
- Glycerol 3-phosphate + fa6coa,Iso-C16:0 CoA Isohexadecanoyl-CoA ⇌ 1-hexadecanoyl-sn-glycerol 3-phosphate + Coenzyme A in the cytosol. Hexadecanoyl(palmitoyl)-glycerol-3-phosphate O-acyltransferase, encoded by g.1013.peg.1010 or (g.1013.peg.2601 and g.1013.peg.407). MetaNetX MNXR80496.
- D-Glucosamine 1-phosphate ⇌ D-Glucosamine 6-phosphate in the cytosol. phosphoglucosamine mutase (EC 5.4.2.10), encoded by 349968.5.1060_3.peg. MetaNetX MNXR4183.
- Glycerol 3-phosphate + Stearoyl-CoA (n-C18:0CoA) → 1-octadecanoyl-sn-glycerol 3-phosphate + Coenzyme A in the cytosol. Stearoyl-glycerol-3-phosphate O-acyltransferase, encoded by g.1013.peg.1010 or (g.1013.peg.2601 and g.1013.peg.407). MetaNetX MNXR92341.
- Glycerol 3-phosphate + Tetradecanoyl-CoA (n-C14:0CoA) ⇌ 1-tetradecanoyl-sn-glycerol 3-phosphate + Coenzyme A in the cytosol. Tetradecanoyl-CoA(myristoyl)-glycerol-3-phosphate O-acyltransferase, encoded by g.1013.peg.1010 or (g.1013.peg.2601 and g.1013.peg.407). MetaNetX MNXR28660.
- dTDP-4-dehydro-6-deoxy-alpha-D-glucose(2-) + L-glutamate → 2-Oxoglutarate + dTDP-4-amino-4,6-dideoxy-D-galactose in the cytosol. dTDP-4-amino-4,6-dideoxy-D-glucose transaminase (EC 2.6.1.59), encoded by g.1013.peg.1139. MetaNetX MNXR76035.
- Acetyl-CoA + dTDP-4-amino-4,6-dideoxy-D-galactose → Coenzyme A + dTDP-4-acetamido-4,6-dideoxy-D-galactose + proton in the cytosol. dTDP-4-amino-4,6-dideoxy-D-glucose acetyltransferase (EC 2.3.1.210), encoded by g.1013.peg.1226. MetaNetX MNXR94268.
- dTDP-4-dehydro-6-deoxy-alpha-D-glucose(2-) → dTDP-4-dehydro-6-deoxy-L-mannose(2-) in the cytosol. DTDP-4-Dehydrorhamnose 3, 5-Epimerase (EC 5.1.3.13), no gene assigned. MetaNetX MNXR74752.
- Myristoyllipoteichoic acid (n=24), linked, unsubstituted + 24 UDP-N-acetyl-alpha-D-glucosamine(2-) ⇌ 24 proton + Myristoyllipoteichoic acid (n=24), linked, N-acetyl-D-glucosamine + 24 UDP in the cytosol. myristoyl-lipoteichoic acid synthesis (n=24), linked, N-acetylglucosamine substituted (EC 2.7.8.-), encoded by g.1013.peg.1718. MetaNetX MNXR67455.
- Palmitoyllipoteichoic acid (n=24), linked, unsubstituted + 24 UDP-N-acetyl-alpha-D-glucosamine(2-) ⇌ 24 proton + Palmitoyllipoteichoic acid (n=24), linked, N-acetyl-D-glucosamine + 24 UDP in the cytosol. palmitoyl-lipoteichoic acid synthesis (n=24), linked, N-acetylglucosamine substituted (EC 2.7.8.-), encoded by g.1013.peg.1718. MetaNetX MNXR67454.
- Stearoyllipoteichoic acid (n=24), linked, unsubstituted + 24 UDP-N-acetyl-alpha-D-glucosamine(2-) ⇌ 24 proton + Stearoyllipoteichoic acid (n=24), linked, N-acetyl-D-glucosamine + 24 UDP in the cytosol. stearoyl-lipoteichoic acid synthesis (n=24), linked, N-acetylglucosamine substituted (EC 2.7.8.-), encoded by g.1013.peg.1718. MetaNetX MNXR67456.
- Anteisopentadecanoyllipoteichoic acid (n=24), linked, unsubstituted + 24 UDP-N-acetyl-alpha-D-glucosamine(2-) ⇌ Anteisopentadecanoyllipoteichoic acid (n=24), linked, N-acetyl-D-glucosamine + 24 proton + 24 UDP in the cytosol. anteisopentadecanoyl-lipoteichoic acid synthesis (n=24), linked, N-acetylglucosamine substituted (EC 2.7.8.-), encoded by g.1013.peg.1718. MetaNetX MNXR67461.
- Anteisoheptadecanoyllipoteichoic acid (n=24), linked, unsubstituted + 24 UDP-N-acetyl-alpha-D-glucosamine(2-) ⇌ Anteisoheptadecanoyllipoteichoic acid (n=24), linked, N-acetyl-D-glucosamine + 24 proton + 24 UDP in the cytosol. anteisoheptadecanoyl-lipoteichoic acid synthesis (n=24), linked, N-acetylglucosamine substituted (EC 2.7.8.-), encoded by g.1013.peg.1718. MetaNetX MNXR67458.
- Isotetradecanoyllipoteichoic acid (n=24), linked, unsubstituted + 24 UDP-N-acetyl-alpha-D-glucosamine(2-) ⇌ 24 proton + Isotetradecanoyllipoteichoic acid (n=24), linked, N-acetyl-D-glucosamine + 24 UDP in the cytosol. isotetradecanoyl-lipoteichoic acid synthesis (n=24), linked, N-acetylglucosamine substituted (EC 2.7.8.-), encoded by g.1013.peg.1718. MetaNetX MNXR67459.
- Isopentadecanoyllipoteichoic acid (n=24), linked, unsubstituted + 24 UDP-N-acetyl-alpha-D-glucosamine(2-) ⇌ 24 proton + Isopentadecanoyllipoteichoic acid (n=24), linked, N-acetyl-D-glucosamine + 24 UDP in the cytosol. isopentadecanoyl-lipoteichoic acid synthesis (n=24), linked, N-acetylglucosamine substituted (EC 2.7.8.-), encoded by g.1013.peg.1718. MetaNetX MNXR67460.
- Isohexadecanoyllipoteichoic acid (n=24), linked, unsubstituted + 24 UDP-N-acetyl-alpha-D-glucosamine(2-) ⇌ 24 proton + Isohexadecanoyllipoteichoic acid (n=24), linked, N-acetyl-D-glucosamine + 24 UDP in the cytosol. isohexadecanoyl-lipoteichoic acid synthesis (n=24), linked, N-acetylglucosamine substituted (EC 2.7.8.-), encoded by g.1013.peg.1718. MetaNetX MNXR67462.
- Isoheptadecanoyllipoteichoic acid (n=24), linked, unsubstituted + 24 UDP-N-acetyl-alpha-D-glucosamine(2-) ⇌ 24 proton + Isoheptadecanoyllipoteichoic acid (n=24), linked, N-acetyl-D-glucosamine + 24 UDP in the cytosol. isoheptadecanoyl-lipoteichoic acid synthesis (n=24), linked, N-acetylglucosamine substituted (EC 2.7.8.-), encoded by g.1013.peg.1718. MetaNetX MNXR67457.
- proton + Nicotinamide adenine dinucleotide phosphate - reduced + UDP-N-acetyl-3-O-(1-carboxyvinyl)-D-glucosamine → Nicotinamide adenine dinucleotide phosphate + UDP-N-acetylmuramate in the cytosol. UDP-N-acetylenolpyruvoylglucosamine reductase (EC 1.1.1.158), encoded by g.1013.peg.3658. MetaNetX MNXR55988.
- L-alanine + ATP + UDP-N-acetylmuramate → ADP + proton + hydrogenphosphate + UDP-N-acetylmuramoyl-L-alanine in the cytosol. UDP-N-acetylmuramoyl-L-alanine synthetase (EC 6.3.2.8), encoded by g.1013.peg.455. MetaNetX MNXR55986.
- ATP + D-Glutamate + UDP-N-acetylmuramoyl-L-alanine → ADP + proton + hydrogenphosphate + UDP-N-acetylmuramoyl-L-alanyl-D-glutamate in the cytosol. UDP-N-acetylmuramoyl-L-alanyl-D-glutamate synthetase (EC 6.3.2.9), encoded by g.1013.peg.889. MetaNetX MNXR5205.
- meso-2,6-Diaminoheptanedioate + ATP + UDP-N-acetylmuramoyl-L-alanyl-D-glutamate → ADP + proton + hydrogenphosphate + UDP-N-acetylmuramoyl-L-alanyl-D-gamma-glutamyl-meso-2,6-diaminopimelate in the cytosol. UDP-N-acetylmuramoyl-L-alanyl-D-glutamyl-meso-2,6-diaminopimelate synthetase (EC 6.3.2.13), encoded by g.1013.peg.73. MetaNetX MNXR5186.
- D-Alanyl-D-alanine + ATP + UDP-N-acetylmuramoyl-L-alanyl-D-gamma-glutamyl-meso-2,6-diaminopimelate → ADP + proton + hydrogenphosphate + UDP-N-acetylmuramoyl-L-alanyl-D-glutamyl-meso-2,6-diaminopimeloyl-D-alanyl-D-alanine in the cytosol. UDP-N-acetylmuramoyl-L-alanyl-D-glutamyl-meso-2,6-diaminopimeloyl-D-alanyl-D-alanine synthetase (EC 6.3.2.15), no gene assigned. MetaNetX MNXR5251.
- Undecaprenyl phosphate + UDP-N-acetylmuramoyl-L-alanyl-D-glutamyl-meso-2,6-diaminopimeloyl-D-alanyl-D-alanine → Undecaprenyl-diphospho-N-acetylmuramoyl-L-alanyl-D-glutamyl-meso-2,6-diaminopimeloyl-D-alanyl-D-alanine + UMP in the cytosol. phospho-N-acetylmuramoyl-pentapeptide-transferase (meso-2,6-diaminopimelate) (EC 2.7.8.13), encoded by g.1013.peg.339. MetaNetX MNXR4101.
- UDP-N-acetyl-alpha-D-glucosamine(2-) + Undecaprenyl-diphospho-N-acetylmuramoyl-L-alanyl-D-glutamyl-meso-2,6-diaminopimeloyl-D-alanyl-D-alanine → proton + Undecaprenyl-diphospho-N-acetylmuramoyl-(N-acetylglucosamine)-L-ala-D-glu-meso-2,6-diaminopimeloyl-D-ala-D-ala + UDP in the cytosol. UDP-N-acetylglucosamine-N-acetylmuramyl-(pentapeptide)pyrophosphoryl-undecaprenol N-acetylglucosamine transferase (EC 2.4.1.227), encoded by g.1013.peg.350. MetaNetX MNXR55985.
- ATP + Ammonium + Undecaprenyl-diphospho-N-acetylmuramoyl-(N-acetylglucosamine)-L-ala-D-glu-meso-2,6-diaminopimeloyl-D-ala-D-ala → ADP + proton + hydrogenphosphate + Undecaprenyl-diphospho-N-acetylmuramoyl-(N-acetylglucosamine)-L-alanyl-D-glutaminyl-meso-2,6-diaminopimeloyl-D-alanyl-D-alanine in the cytosol. glutamine synthetase (uaagmda) (EC 6.3.1.2), encoded by g.1013.peg.2979. MetaNetX MNXR83021.
- Peptidoglycan polymer (n-1 subunits) + proton + Undecaprenyl-diphospho-N-acetylmuramoyl-(N-acetylglucosamine)-L-ala-D-glu-meso-2,6-diaminopimeloyl-D-ala-D-ala → Peptidoglycan polymer (n subunits) + Carbon dioxide + Undecaprenyl diphosphate in the cytosol. Peptidoglycan subunit synthesis, encoded by g.1013.peg.562 or g.1013.peg.1915. MetaNetX MNXR67415.
- Water + Undecaprenyl diphosphate → proton + hydrogenphosphate + Undecaprenyl phosphate in the cytosol. undecaprenyl-diphosphatase (EC 3.6.1.27), encoded by g.1013.peg.2321. MetaNetX MNXR55989.
- UDP-N-acetyl-alpha-D-glucosamine(2-) + Undecaprenyl phosphate → UMP + Undecaprenyl diphospho N-acetyl-glucosamine in the cytosol. UDP-N-acetylglucosamine:undecaprenylphosphate N-acetylglucosamine -1-phosphate transferase (EC 2.7.8.33), encoded by g.1013.peg.1718. MetaNetX MNXR81467.
- UDP-N-acetylmuramoyl-L-alanyl-gamma-D-glutamyl-L-lysyl-D-alanyl-D-alanine + Undecaprenyl phosphate → Undecaprenyl-diphospho-N-acetylmuramoyl-L-alanyl-gamma-D-glutamyl-L-lysyl-D-alanyl-D-alanine + UMP in the cytosol. phospho-N-acetylmuramoyl-pentapeptide-transferase (gamma-glutamate) (EC 2.7.8.13), encoded by g.1013.peg.339. MetaNetX MNXR55822.
- Undecaprenyl-diphospho-N-acetylmuramoyl-L-alanyl-gamma-D-glutamyl-L-lysyl-D-alanyl-D-alanine + UDP-N-acetyl-alpha-D-glucosamine(2-) → proton + Undecaprenyl-diphospho-N-acetylmuramoyl-(N-acetylglucosamine)-L-alanyl-gamma-D-glutamyl-L-lysyl-D-alanyl-D-alanine + UDP in the cytosol. UDP-N-acetylglucosamine-N-acetylmuramyl-(pentapeptide)pyrophosphoryl-undecaprenol N-acetylglucosamine transferase (EC 2.4.1.227), encoded by g.1013.peg.350. MetaNetX MNXR55984.
- ATP + Ammonium + Undecaprenyl-diphospho-N-acetylmuramoyl-(N-acetylglucosamine)-L-alanyl-gamma-D-glutamyl-L-lysyl-D-alanyl-D-alanine → ADP + proton + hydrogenphosphate + Undecaprenyl-diphospho-N-acetylmuramoyl-(N-acetylglucosamine)-L-alanyl-D-isoglutaminyl-L-lysyl-D-alanyl-D-alanine in the cytosol. glutamine synthetase (uaaGgla) (EC 6.3.1.2), encoded by g.1013.peg.2979. MetaNetX MNXR83020.
- Farnesyl diphosphate + 8 Isopentenyl diphosphate → 8 Diphosphate + Undecaprenyl diphosphate in the cytosol. Undecaprenyl diphosphate synthase (EC 2.5.1.31), encoded by g.1013.peg.1339. MetaNetX MNXR55990.
- 2-Octaprenyl-6-methoxy-1,4-benzoquinone + S-Adenosyl-L-methionine → 2-Octaprenyl-3-methyl-6-methoxy-1,4-benzoquinone + S-Adenosyl-L-homocysteine + proton in the cytosol. URFGTT (EC 2.1.1.-), encoded by 349968.5.1957_13.peg. MetaNetX MNXR56039.

Genes: g.1013.peg.1718, g.1013.peg.339, g.1013.peg.560, g.1013.peg.716, g.1013.peg.3310, g.1013.peg.2363, g.1013.peg.3503, g.1013.peg.405, 349968.5.534_5_4.peg, g.1013.peg.2979, g.1013.peg.1010, g.1013.peg.2601, g.1013.peg.407, g.1013.peg.562, g.1013.peg.1915, 349968.5.1060_3.peg, g.1013.peg.1226, g.1013.peg.1139, g.1013.peg.73, g.1013.peg.350, g.1013.peg.889, g.1013.peg.455, g.1013.peg.3658, g.1013.peg.2321, g.1013.peg.1339, 349968.5.1957_13.peg